Isopentenyl diphosphate biosynthesis via DXP pathway in Kiloniella spongiae

Class: Isoprenoid biosynthesis. Proteins placed by automatic annotation (unreviewed entries).

Sub-pathway: isopentenyl diphosphate from 1-deoxy-D-xylulose 5-phosphate
Step 1 of 6: 1-deoxy-D-xylulose-5-phosphate reductoisomerase (EC 1.1.1.267). Genes: dxr (WH96_07600, A0A0H2MGI9)
  2-C-methyl-D-erythritol 4-phosphate + NADP(+) = 1-deoxy-D-xylulose 5-phosphate + NADPH + H(+) [RHEA:13717]
Step 3 of 6: 4-(cytidine 5'-diphospho)-2-C-methyl-D-erythritol kinase (EC 2.7.1.148). Genes: ispE (WH96_01820, A0A0H2MIP0)
  4-CDP-2-C-methyl-D-erythritol + ATP = 4-CDP-2-C-methyl-D-erythritol 2-phosphate + ADP + H(+) [RHEA:18437]
Step 4 of 6: 2-C-methyl-D-erythritol 2,4-cyclodiphosphate synthase (EC 4.6.1.12); 2-C-methyl-D-erythritol 4-phosphate cytidylyltransferase (EC 2.7.7.60). Genes: ispDF (WH96_06790, A0A0H2MKR6)
  4-CDP-2-C-methyl-D-erythritol 2-phosphate = 2-C-methyl-D-erythritol 2,4-cyclic diphosphate + CMP [RHEA:23864]
  2-C-methyl-D-erythritol 4-phosphate + CTP + H(+) = 4-CDP-2-C-methyl-D-erythritol + diphosphate [RHEA:13429]
Step 5 of 6: (E)-4-hydroxy-3-methylbut-2-enyl-diphosphate synthase (flavodoxin) (EC 1.17.7.3). Genes: ispG (WH96_17620, A0A0H2MBB2)
  (2E)-4-hydroxy-3-methylbut-2-enyl diphosphate + oxidized [flavodoxin] + H2O + 2 H(+) = 2-C-methyl-D-erythritol 2,4-cyclic diphosphate + reduced [flavodoxin] [RHEA:43604]
Step 6 of 6: 4-hydroxy-3-methylbut-2-enyl diphosphate reductase (EC 1.17.7.4). Genes: ispH (WH96_01940, A0A0H2MND2)
  isopentenyl diphosphate + 2 oxidized [2Fe-2S]-[ferredoxin] + H2O = (2E)-4-hydroxy-3-methylbut-2-enyl diphosphate + 2 reduced [2Fe-2S]-[ferredoxin] + 2 H(+) [RHEA:24488]
  dimethylallyl diphosphate + 2 oxidized [2Fe-2S]-[ferredoxin] + H2O = (2E)-4-hydroxy-3-methylbut-2-enyl diphosphate + 2 reduced [2Fe-2S]-[ferredoxin] + 2 H(+) [RHEA:24825]
